RNA processing > pre-RNA group-I/-II intron splicing > PPR-type RNA splicing factor activities > plastidial PPR-type RNA splicing factor activities > RNA splicing factor *(PPR5)
Solanum tuberosum, MapMan bin assignment (Mercator4 v7, UniTato)

Identifier: 15.2.1.2.14
Parent bin: RNA processing > pre-RNA group-I/-II intron splicing > PPR-type RNA splicing factor activities > plastidial PPR-type RNA splicing factor activities

Genes assigned to this bin (1):
- Soltu.DM.04G022560
